Organism: Dianthus caryophyllus
Source: CarnationCyc enzyme list, placed on PMN pathways by enzyme name (computationally predicted pathway/genome database)

Steps:
1. L-arginine + H+ => agmatine + CO2 (EC 4.1.1.19; location: periplasm (sensu Gram-negative Bacteria), cytosol)
   enzyme: arginine decarboxylase, biosynthetic, encoded by DCA49833, DCA49834, DCA43490, DCA38063, DCA22339, DCA22340
2. H2O + agmatine => ammonium + N-carbamoylputrescine (EC 3.5.3.12)
   enzyme: agmatine deaminase, encoded by DCA50726, DCA59287
3. 2 H+ + N-carbamoylputrescine + H2O => putrescine + CO2 + ammonium (EC 3.5.1.53)
   no enzyme is linked to this step in the database

Genes (8): DCA49833, DCA49834, DCA43490, DCA38063, DCA22339, DCA22340, DCA50726, DCA59287

Pathway name: putrescine biosynthesis II

Identifier: PWY-43
Pathway class: Putrescine Biosynthesis
Part of: superpathway of polyamine biosynthesis II
Linked pathways: putrescine -> spermidine biosynthesis I
Evidence in the reference record: computational

Summary (from the reference record of this pathway):
General Information: The polyamines (the most common of which are putrescine, spermidine and spermine) are a group of positively charged organic polycations that are involved in many biological processes, including binding to nucleic acids, stabilizing membranes, and stimulating several enzymes. In plants, polyamines have been involved in senescence and morphogenesis [PMID 11537482]. Their specific molecular functions in vivo are however not yet fully understood. putrescine and spermidine are found in all life forms, and spermine is found mostly in eukaryotes. putrescine is formed from L-arginine by arginine decarboxylase (ADC) (this pathway or, putatively, via putrescine biosynthesis I). [Note: putrescine can also be formed directly from L-ornithine by ornithine decarboxylase (ODC; EC 4.1.1.7). However, it has been shown in the literature that Arabidopsis thaliana most likely lacks enzymes catalyzing reaction EC 4.1.1.17 [PMID 11576438] (but is present in other plant species).] There are two flavors of the ADC pathway. In both cases L-arginine is first converted to agmatine by a biosynthetic arginine decarboxylase. However, in enterobacteria and mycobacteria agmatine is converted directly to putrescine by the enzyme agmatinase (this pathway), while in higher plants, Pseudomonas spp., Aeromonas spp., and lactic bacteria, agmatine is first hydrolyzed by agmatine deiminase into N-carbamoylputrescine and ammonia, and putrescine is formed by removal of the ureido group from N-carbamoylputrescine by the enzyme N-carbamoylputrescine amidohydrolase (this pathway).
